Pathway: Flagellar assembly - Thioalkalivibrio sp. K90mix
KEGG pathway tkm02040
Organism: Thioalkalivibrio sp. K90mix (Prokaryotes > Bacteria > other Gammaproteobacteria > Thioalkalivibrio)
Projected from a reference pathway through KEGG orthologs, so not all of it need apply to this organism.
Class: Cellular Processes > Cell motility

[Genes]
- TK90_1157: flagellar hook-basal body complex subunit FliE [K02408]
- TK90_1158: flagellar M-ring protein FliF [K02409]
- TK90_1159: flagellar motor switch protein FliG [K02410]
- TK90_1160: Flagellar assembly protein FliH/Type III secretion system HrpE [K02411]
- TK90_1161: flagellar protein export ATPase FliI [K02412; EC 7.4.2.8]
- TK90_1162: flagellar export protein FliJ [K02413]
- TK90_1163: flagellar hook-length control protein [K02414]
- TK90_1164: flagellar basal body-associated protein FliL [K02415]
- TK90_2336: flagellar basal body-associated protein FliL [K02415]
- TK90_1165: flagellar motor switch protein FliM [K02416]
- TK90_1166: flagellar motor switch protein FliN [K02417]
- TK90_1167: flagellar biosynthetic protein FliO [K02418]
- TK90_1168: flagellar biosynthetic protein FliP [K02419]
- TK90_1169: flagellar biosynthetic protein FliQ [K02420]
- TK90_1170: flagellar biosynthetic protein FliR [K02421]
- TK90_1172: flagellar biosynthesis protein FlhA [K02400]
- TK90_1171: flagellar biosynthetic protein FlhB [K02401]
- TK90_0923: flagella basal body P-ring formation protein FlgA [K02386]
- TK90_0926: flagellar basal-body rod protein FlgB [K02387]
- TK90_0927: flagellar basal-body rod protein FlgC [K02388]
- TK90_0928: flagellar hook capping protein [K02389]
- TK90_0929: fagellar hook-basal body protein [K02390]
- TK90_0930: flagellar basal-body rod protein FlgF [K02391]
- TK90_0931: flagellar basal-body rod protein FlgG [K02392]
- TK90_0932: flagellar L-ring protein [K02393]
- TK90_0933: flagellar P-ring protein [K02394]
- TK90_0934: flagellar rod assembly protein/muramidase FlgJ [K02395]
- TK90_0935: flagellar hook-associated protein FlgK [K02396]
- TK90_0936: flagellar hook-associated protein 3 [K02397]
- TK90_0354: OmpA/MotB domain protein [K21218]
- TK90_1448: flagellin domain protein [K02406]
- TK90_1450: flagellin domain protein [K02406]
- TK90_1400: flagellin domain protein [K02406]
- TK90_1447: flagellar hook-associated 2 domain protein [K02407]
- TK90_1446: flagellar protein FliS [K02422]
- TK90_1445: hypothetical protein [K02423]
- TK90_1180: MotA/TolQ/ExbB proton channel [K02556]
- TK90_1072: MotA/TolQ/ExbB proton channel [K02556]
- TK90_0578: putative chemotaxis (motility protein A) transmembrane [K02556]
- TK90_1181: OmpA/MotB domain protein [K02557]
- TK90_1071: OmpA/MotB domain protein [K02557]
- TK90_0577: OmpA/MotB domain protein [K02557]
- TK90_0922: anti-sigma-28 factor, FlgM [K02398]
- TK90_0921: FlgN family protein [K02399]
- TK90_0263: RNA polymerase, sigma 70 subunit, RpoD [K03086]
- TK90_1155: sigma54 specific transcriptional regulator, Fis family [K10941]
- TK90_0370: RNA polymerase, sigma 54 subunit, RpoN [K03092]
- TK90_1156: sigma54 specific transcriptional regulator, Fis family [K10943]
- TK90_1175: RNA polymerase, sigma 28 subunit, FliA/WhiG subfamily [K02405]
